Organism: Scaptodrosophila lebanonensis. Proteins placed by automatic annotation (unreviewed entries).

Member: aldose 1-epimerase (EC 5.1.3.3). Genes: LOC115632103 (A0A6J2UAA8), LOC115633098 (A0A6J2UDB6)
  alpha-D-glucose = beta-D-glucose [RHEA:10264]
  alpha-D-galactose = beta-D-galactose [RHEA:28675]
Member: hexokinase (EC 2.7.1.1); glucokinase (EC 2.7.1.2). Genes: LOC115620078 (A0A6J2SYV0), LOC115625141 (A0A6J2TIS4)
  D-glucose + ATP = D-glucose 6-phosphate + ADP + H(+) [RHEA:17825]
  a D-hexose + ATP = a D-hexose 6-phosphate + ADP + H(+) [RHEA:22740]
  D-fructose + ATP = D-fructose 6-phosphate + ADP + H(+) [RHEA:16125]
Member: hexokinase (EC 2.7.1.1); glucokinase (EC 2.7.1.2). Genes: LOC115625142 (A0A6J2TGT4), LOC115625213 (A0A6J2TLN5), LOC115625354 (A0A6J2TML9), LOC115629106 (A0A6J2TXM3)
  D-glucose + ATP = D-glucose 6-phosphate + ADP + H(+) [RHEA:17825]
  a D-hexose + ATP = a D-hexose 6-phosphate + ADP + H(+) [RHEA:22740]
  D-fructose + ATP = D-fructose 6-phosphate + ADP + H(+) [RHEA:16125]
  D-mannose + ATP = D-mannose 6-phosphate + ADP + H(+) [RHEA:11028]

Pathway: hexose metabolism (carbohydrate metabolism) in Scaptodrosophila lebanonensis.
